Organism: Euzebyella marina. Proteins placed by automatic annotation (unreviewed entries).

Sub-pathway: L-homocysteine from O-succinyl-L-homoserine
Step 1 of 1. Genes: metZ (D1013_05320, A0A3G2L3I3)
  O-succinyl-L-homoserine + hydrogen sulfide = L-homocysteine + succinate [RHEA:27826]

Sub-pathway: L-homoserine from L-aspartate
Step 1 of 3: aspartate kinase (EC 2.7.2.4). Genes: D1013_18750 (A0A3G2LAJ6)
  L-aspartate + ATP = 4-phospho-L-aspartate + ADP [RHEA:23776]
Step 1 of 3: aspartate kinase (EC 2.7.2.4); homoserine dehydrogenase (EC 1.1.1.3). Genes: D1013_05315 (A0A3G2L3N3), D1013_08150 (A0A3G2L4Z9)
  L-aspartate + ATP = 4-phospho-L-aspartate + ADP [RHEA:23776]
  L-homoserine + NAD(+) = L-aspartate 4-semialdehyde + NADH + H(+) [RHEA:15757]
  L-homoserine + NADP(+) = L-aspartate 4-semialdehyde + NADPH + H(+) [RHEA:15761]
Step 2 of 3: aspartate-semialdehyde dehydrogenase (EC 1.2.1.11). Genes: asd (D1013_00275, A0A3G2L144)
  L-aspartate 4-semialdehyde + phosphate + NADP(+) = 4-phospho-L-aspartate + NADPH + H(+) [RHEA:24284]

Sub-pathway: L-methionine from L-homocysteine (MetE route)
Step 1 of 1: 5-methyltetrahydropteroyltriglutamate--homocysteine S-methyltransferase (EC 2.1.1.14). Genes: metE (D1013_17070, A0A3G2L9M2)
  5-methyltetrahydropteroyltri-L-glutamate + L-homocysteine = tetrahydropteroyltri-L-glutamate + L-methionine [RHEA:21196]

Sub-pathway: L-methionine from L-homocysteine (MetH route)
Step 1 of 1: methionine synthase (EC 2.1.1.13). Genes: D1013_05385 (A0A3G2L3K4)
  (6S)-5-methyl-5,6,7,8-tetrahydrofolate + L-homocysteine = (6S)-5,6,7,8-tetrahydrofolate + L-methionine [RHEA:11172]

Pathway: L-methionine biosynthesis via de novo pathway (amino-acid biosynthesis) in Euzebyella marina.
